Organism: Candidatus Endolissoclinum faulkneri L5. Proteins placed by automatic annotation (unreviewed entries).

Sub-pathway: glycine from L-serine
Step 1 of 1: glycine hydroxymethyltransferase (EC 2.1.2.1). Genes: glyA (P856_479, V9TU80)
  (6R)-5,10-methylene-5,6,7,8-tetrahydrofolate + glycine + H2O = (6S)-5,6,7,8-tetrahydrofolate + L-serine [RHEA:15481]

Pathway: glycine biosynthesis (amino-acid biosynthesis) in Candidatus Endolissoclinum faulkneri L5.
